Pyruvate metabolism - Candidatus Nanohalovita haloferacivicina
KEGG pathway nhf00620
Organism: Candidatus Nanohalovita haloferacivicina (Prokaryotes > Archaea > Nanohalarchaeota > Nanohalovita)
Derived from the reference map by orthology, which does not show that the pathway is active here.
Only part of this genome's gene assignments is listed here.
Class: Metabolism > Carbohydrate metabolism

## Reactions
- Pyruvate + Thiamin diphosphate => 2-(alpha-Hydroxyethyl)thiamine diphosphate. Pyruvate + Thiamin diphosphate <=> 2-(alpha-Hydroxyethyl)thiamine diphosphate + CO2 (R00014, EC 1.2.4.1). Catalysed by pyruvate dehydrogenase E1 component subunit alpha: pdhA (HBNXNv_0051).
- 2-(alpha-Hydroxyethyl)thiamine diphosphate + Enzyme N6-(lipoyl)lysine <=> [Dihydrolipoyllysine-residue acetyltransferase] S-acetyldihydrolipoyllysine + Thiamin diphosphate (R03270, EC 1.2.4.1). Catalysed by pyruvate dehydrogenase E1 component subunit alpha: pdhA.
- Phosphoenolpyruvate => Pyruvate. ATP + Pyruvate <=> ADP + Phosphoenolpyruvate (R00200, EC 2.7.1.40). Catalysed by pyruvate kinase: pyk (HBNXNv_0446).
- Acetate <=> Acetyl-CoA. ATP + Acetate + CoA <=> ADP + Acetyl-CoA + Orthophosphate (R00229, EC 6.2.1.13). Catalysed by acetate---CoA ligase (ADP-forming): acdA (HBNXNv_0052).
- (S)-Malate <=> Pyruvate. (S)-Malate + NAD+ <=> Pyruvate + CO2 + NADH + H+ (R00214, EC 1.1.1.38). Catalysed by malate dehydrogenase (oxaloacetate-decarboxylating): sfcA (HBNXNv_0060).
- Phosphoenolpyruvate => Pyruvate. Nucleoside triphosphate + Pyruvate <=> NDP + Phosphoenolpyruvate (R02320, EC 2.7.1.40). Catalysed by pyruvate kinase: pyk.
